Protein modification > phosphorylation > TKL protein kinase superfamily > protein kinase (LRR-VII)
Tarenaya hassleriana, MapMan bin assignment (PLAZA 5.0)

Identifier: 18.4.1.7
Parent bin: Protein modification > phosphorylation > TKL protein kinase superfamily

Genes assigned to this bin (8):
- THA.LOC104805402
- THA.LOC104823321
- THA.LOC104811398
- THA.LOC104818306
- THA.LOC104803902
- THA.LOC104806160
- THA.LOC104819763
- THA.LOC104803209
